# Sulfur relay system - Corticium candelabrum
KEGG pathway cclm04122
Organism: Corticium candelabrum (Eukaryotes > Animals > other Metazoa > Poriferans)
Projected from a reference pathway through KEGG orthologs, so not all of it need apply to this organism.
Only part of this genome's gene assignments is listed here.
Class: Genetic Information Processing > Folding, sorting and degradation

## Interactions and regulation (reference wiring, genes placed by orthology)
  Key: -> activation, -| inhibition, => induced expression, =| repressed expression, --- binding, -+- dissociation, ..> indirect effect, -/- lost interaction, ... state change.
  134178820 [iscS] -> 134186971 [TST]
  134186971 [TST] -> 134183365 [MOCS3]
  134186543 [CTU1] -> 134194912 [CTU2]
  134178820 [iscS] -> 134183365 [MOCS3]
  134192128 [URM1] -> 134183365 [MOCS3]
  134191938 [MOCS2B] --- 134183365 [MOCS3]

## Genes
  134186971: thiosulfate/3-mercaptopyruvate sulfurtransferase [K01011; EC 2.8.1.1, 2.8.1.2]
  134191938: molybdopterin synthase catalytic subunit [K03635; EC 2.8.1.12]
  134178820: cysteine desulfurase [K04487; EC 2.8.1.7]
  134183365: adenylyltransferase and sulfurtransferase [K11996; EC 2.7.7.80, 2.8.1.11]
  134192128: ubiquitin related modifier 1 [K12161]
  134186543: cytoplasmic tRNA 2-thiolation protein 1 [K14168; EC 2.7.7.-]
  134194912: cytoplasmic tRNA 2-thiolation protein 2 [K14169]
